# N-Glycan biosynthesis - Crocuta crocuta (spotted hyena)
KEGG pathway ccru00510
Organism: Crocuta crocuta (spotted hyena) (Eukaryotes > Animals > Mammals > Carnivora)
Genes are placed on KEGG's reference pathway by orthology. The organism may not use every step.
Only part of this genome's gene assignments is listed here.
Class: Metabolism > Glycan biosynthesis and metabolism

## N-glycan precursor biosynthesis (module M00055, complete in this genome)
1. Dolichyl phosphate => N-Acetyl-D-glucosaminyldiphosphodolichol. Reaction R05969.
2. N-Acetyl-D-glucosaminyldiphosphodolichol => N,N'-Chitobiosyldiphosphodolichol. UDP-N-acetyl-D-glucosamine + N-Acetyl-D-glucosaminyldiphosphodolichol <=> UDP + N,N'-Chitobiosyldiphosphodolichol (R05970, EC 2.4.1.141). Catalysed by beta-1,4-N-acetylglucosaminyltransferase: ALG13 (144230684); beta-1,4-N-acetylglucosaminyltransferase: ALG14 (144216681).
3. N,N'-Chitobiosyldiphosphodolichol => (GlcNAc)2 (Man)1 (PP-Dol)1. GDP-D-mannose + N,N'-Chitobiosyldiphosphodolichol <=> GDP + G00003 (R05972, EC 2.4.1.142). Catalysed by beta-1,4-mannosyltransferase: ALG1 (144230279).
4. (GlcNAc)2 (Man)1 (PP-Dol)1 => (GlcNAc)2 (Man)2 (PP-Dol)1. GDP-D-mannose + G00003 <=> GDP + G00004 (R05973, EC 2.4.1.132). Catalysed by alpha-1,3/alpha-1,6-mannosyltransferase: ALG2 (144225016).
5. (GlcNAc)2 (Man)2 (PP-Dol)1 => (GlcNAc)2 (Man)3 (PP-Dol)1. GDP-D-mannose + G00004 <=> GDP + G00005 (R06238, EC 2.4.1.257). Catalysed by alpha-1,3/alpha-1,6-mannosyltransferase: ALG2.
6. (GlcNAc)2 (Man)3 (PP-Dol)1 => (GlcNAc)2 (Man)4 (PP-Dol)1. G00005 + GDP-D-mannose <=> G10526 + GDP (R06127, EC 2.4.1.131). Catalysed by alpha-1,2-mannosyltransferase: ALG11 (144222148).
7. (GlcNAc)2 (Man)4 (PP-Dol)1 => (GlcNAc)2 (Man)5 (PP-Dol)1. G10526 + GDP-D-mannose <=> G00006 + GDP (R06128, EC 2.4.1.131). Catalysed by alpha-1,2-mannosyltransferase: ALG11.
8. (GlcNAc)2 (Man)5 (PP-Dol)1 => (GlcNAc)2 (Man)6 (PP-Dol)1. Dolichyl phosphate D-mannose + G00006 <=> Dolichyl phosphate + G10595 (R06258, EC 2.4.1.258). Catalysed by alpha-1,3-mannosyltransferase: ALG3 (144223630).
9. (GlcNAc)2 (Man)6 (PP-Dol)1 => (GlcNAc)2 (Man)7 (PP-Dol)1. Dolichyl phosphate D-mannose + G10595 <=> Dolichyl phosphate + G10596 (R06259, EC 2.4.1.259). Catalysed by alpha-1,2-mannosyltransferase: ALG9 (144245110).
10. (GlcNAc)2 (Man)7 (PP-Dol)1 => (GlcNAc)2 (Man)8 (PP-Dol)1. Dolichyl phosphate D-mannose + G10596 <=> Dolichyl phosphate + G10597 (R06260, EC 2.4.1.260). Catalysed by alpha-1,6-mannosyltransferase: ALG12 (144226602).
11. (GlcNAc)2 (Man)8 (PP-Dol)1 => (GlcNAc)2 (Man)9 (PP-Dol)1. Dolichyl phosphate D-mannose + G10597 <=> Dolichyl phosphate + G00007 (R06261, EC 2.4.1.261). Catalysed by alpha-1,2-mannosyltransferase: ALG9.
12. From the substrate of step 1: Dolichyl phosphate => Dolichyl beta-D-glucosyl phosphate. UDP-glucose + Dolichyl phosphate <=> UDP + Dolichyl beta-D-glucosyl phosphate (R01005, EC 2.4.1.117). Catalysed by dolichyl-phosphate beta-glucosyltransferase: ALG5 (144222133).
13. Dolichyl beta-D-glucosyl phosphate + (GlcNAc)2 (Man)9 (PP-Dol)1 => (Glc)1 (GlcNAc)2 (Man)9 (PP-Dol)1. Dolichyl D-glucosyl phosphate + G00007 <=> Dolichyl phosphate + G10598 (R06262, EC 2.4.1.267). Catalysed by alpha-1,3-glucosyltransferase: 144234819.
14. (Glc)1 (GlcNAc)2 (Man)9 (PP-Dol)1 => (Glc)2 (GlcNAc)2 (Man)9 (PP-Dol)1. Dolichyl D-glucosyl phosphate + G10598 <=> Dolichyl phosphate + G10599 (R06263, EC 2.4.1.265). Catalysed by alpha-1,3-glucosyltransferase: ALG8 (144234274).
15. (Glc)2 (GlcNAc)2 (Man)9 (PP-Dol)1 => (Glc)3 (GlcNAc)2 (Man)9 (PP-Dol)1. Dolichyl D-glucosyl phosphate + G10599 <=> Dolichyl phosphate + G00008 (R06264, EC 2.4.1.256). Catalysed by alpha-1,2-glucosyltransferase: 144222674.

## N-glycan biosynthesis, complex type (module M00075, complete in this genome)
1. (GlcNAc)3 (Man)5 (Asn)1 => (GlcNAc)3 (Man)3 (Asn)1. G00013 + 2 H2O <=> G00014 + 2 alpha-D-Mannose (R05984, EC 3.2.1.114). Catalysed by alpha-mannosidase II: MAN2A1 (144225918), MAN2A2 (144240079).
2. (GlcNAc)3 (Man)3 (Asn)1 => (GlcNAc)4 (Man)3 (Asn)1. UDP-N-acetyl-D-glucosamine + G00014 <=> UDP + G00015 (R05985, EC 2.4.1.143). Catalysed by alpha-1,6-mannosyl-glycoprotein beta-1,2-N-acetylglucosaminyltransferase: MGAT2 (144229277).
3. (GlcNAc)4 (Man)3 (Asn)1 => (GlcNAc)5 (Man)3 (Asn)1. UDP-N-acetyl-D-glucosamine + G00015 <=> UDP + G00019 (R05986, EC 2.4.1.144). Catalysed by beta-1,4-mannosyl-glycoprotein beta-1,4-N-acetylglucosaminyltransferase: MGAT3 (144226513).
4. From the product of step 2: (GlcNAc)4 (Man)3 (Asn)1 => (GlcNAc)5 (Man)3 (Asn)1. UDP-N-acetyl-D-glucosamine + G00015 <=> UDP + G00020 (R05987, EC 2.4.1.145). Catalysed by alpha-1,3-mannosylglycoprotein beta-1,4-N-acetylglucosaminyltransferase A/B: MGAT4B (144216832), MGAT4A (144219355), MGAT4D (144224854).
5. (GlcNAc)5 (Man)3 (Asn)1 => (GlcNAc)6 (Man)3 (Asn)1. UDP-N-acetyl-D-glucosamine + G00020 <=> UDP + G00021 (R05991, EC 2.4.1.155). Catalysed by mannosyl alpha-1,6-glycoprotein beta-1,6-N-acetyl-glucosaminyltransferase, isozyme B: MGAT5B (144224120).
6. (GlcNAc)6 (Man)3 (Asn)1 => (GlcNAc)7 (Man)3 (Asn)1. UDP-N-acetyl-D-glucosamine + G00021 <=> UDP + G00022 (R05992, EC 2.4.1.201). Catalysed by alpha-1,3-mannosylglycoprotein beta-1,4-N-acetylglucosaminyltransferase C: MGAT4C (144230528).
7. From the product of step 2: (GlcNAc)4 (Man)3 (Asn)1 => Core fucose. GDP-L-fucose + G00015 <=> GDP + Core fucose (R05988, EC 2.4.1.68). Catalysed by glycoprotein 6-alpha-L-fucosyltransferase: FUT8 (144234035).
8. Core fucose => (Gal)2 (GlcNAc)4 (LFuc)1 (Man)3 (Asn)1. 2 UDP-D-galactose + Core fucose <=> 2 UDP + G00017 (R05989, EC 2.4.1.38). Catalysed by beta-1,4-galactosyltransferase 1: B4GALT1 (144229781); beta-1,4-galactosyltransferase 2: B4GALT2 (144221545); beta-1,4-galactosyltransferase 3: B4GALT3 (144228257).
9. (Gal)2 (GlcNAc)4 (LFuc)1 (Man)3 (Asn)1 => DS 3. Reaction R05990.

## N-glycan precursor trimming (module M00073, complete in this genome)
1. (Glc)3 (GlcNAc)2 (Man)9 (Asn)1 => (Glc)2 (GlcNAc)2 (Man)9 (Asn)1. H2O + G00009 <=> beta-D-Glucose + G00171 (R05979, EC 3.2.1.106). Catalysed by mannosyl-oligosaccharide glucosidase: MOGS (144233400).
2. (Glc)2 (GlcNAc)2 (Man)9 (Asn)1 => (Glc)1 (GlcNAc)2 (Man)9 (Asn)1. H2O + G00171 <=> D-Glucose + G00010 (R05980, EC 3.2.1.207). Catalysed by mannosyl-oligosaccharide alpha-1,3-glucosidase: GANAB (144227880).
3. (Glc)1 (GlcNAc)2 (Man)9 (Asn)1 => (GlcNAc)2 (Man)9 (Asn)1. H2O + G00010 <=> D-Glucose + G00011 (R05981, EC 3.2.1.207). Catalysed by mannosyl-oligosaccharide alpha-1,3-glucosidase: GANAB.
4. (GlcNAc)2 (Man)9 (Asn)1 => (GlcNAc)2 (Man)8 (Asn)1. H2O + G00011 <=> D-Mannose + G10694 (R06722, EC 3.2.1.209). Catalysed by endoplasmic reticulum Man9GlcNAc2 1,2-alpha-mannosidase: MAN1B1 (144230755).
5. (GlcNAc)2 (Man)8 (Asn)1 => (GlcNAc)2 (Man)5 (Asn)1. G10694 + 3 H2O <=> G00012 + 3 D-Mannose (R12479, EC 3.2.1.113). Catalysed by mannosyl-oligosaccharide alpha-1,2-mannosidase: MAN1A1 (144233255), MAN1A2 (144234151), MAN1C1 (144241246).

## Further reactions
  (Glc)3 (GlcNAc)2 (Man)9 (PP-Dol)1 + Protein asparagine => Dolichyl diphosphate + (Glc)3 (GlcNAc)2 (Man)9 (Asn)1. Protein asparagine + G00008 <=> Dolichyl diphosphate + G00009 (R05976, EC 2.4.99.18). Catalysed by dolichyl-diphosphooligosaccharide---protein glycosyltransferase subunit 4: OST4 (144239871); dolichyl-diphosphooligosaccharide---protein glycosyltransferase: STT3A (144225400), STT3B (144243291); dolichyl-diphosphooligosaccharide---protein glycosyltransferase subunit 1 (ribophorin I): RPN1 (144233822); dolichyl-diphosphooligosaccharide---protein glycosyltransferase subunit 2 (ribophorin II): RPN2 (144243755); dolichyl-diphosphooligosaccharide---protein glycosyltransferase subunit DAD1/OST2: DAD1 (144236652); dolichyl-diphosphooligosaccharide---protein glycosyltransferase subunit DDOST/WBP1: DDOST (144241052); dolichyl-diphosphooligosaccharide---protein glycosyltransferase subunit MAGT1/TUSC3: TUSC3 (144238783), MAGT1 (144238884); oligosaccharyltransferase complex subunit OSTC: OSTC (144243420); transmembrane protein 258: TMEM258 (144218824); dolichyl-diphosphooligosaccharide--protein glycosyltransferase subunit KCP2: KRTCAP2 (144231629).
  Dolichol => Dolichyl phosphate. CTP + Dolichol <=> CDP + Dolichyl phosphate (R01018, EC 2.7.1.108). Catalysed by dolichol kinase: DOLK (144234953).
  GDP-mannose + Dolichyl phosphate => Dolichyl phosphate D-mannose. GDP-mannose + Dolichyl phosphate <=> GDP + Dolichyl phosphate D-mannose (R01009, EC 2.4.1.83). Catalysed by dolichol phosphate-mannose biosynthesis regulatory protein: DPM2 (144235062); dolichol-phosphate mannosyltransferase subunit 3: DPM3 (144231628).
  (GlcNAc)2 (Man)5 (Asn)1 => (GlcNAc)3 (Man)5 (Asn)1. UDP-N-acetyl-D-glucosamine + G00012 <=> UDP + G00013 (R05983, EC 2.4.1.101). Catalysed by alpha-1,3-mannosyl-glycoprotein beta-1,2-N-acetylglucosaminyltransferase: MGAT1 (144234127).
  Dolichyl diphosphate => Dolichyl phosphate. Dolichyl diphosphate + H2O <=> Dolichyl phosphate + Orthophosphate (R01004, EC 3.6.1.43). Catalysed by dolichyldiphosphatase: DOLPP1 (144234956).
  Polyprenol => Dolichol. Dolichol + NADP+ <=> Polyprenol + NADPH + H+ (R12299, EC 1.3.1.94). Catalysed by 3-oxo-5-alpha-steroid 4-dehydrogenase 3 / polyprenol reductase: SRD5A3 (144226378).
  ditrans,polycis-Polyprenal => Dolichal. Dolichal + NADP+ <=> ditrans,polycis-Polyprenal + NADPH + H+ (R13444, EC 1.3.1.94). Catalysed by 3-oxo-5-alpha-steroid 4-dehydrogenase 3 / polyprenol reductase: SRD5A3.

## Interactions and regulation (reference wiring, genes placed by orthology)
  MAN1B1 is linked to MAN1A1/MAN1A2/MAN1C1 (relation type not given).
  MAN1A1/MAN1A2/MAN1C1 is linked to MGAT1 (relation type not given).

## Other genes on the map
  ST6GAL2 (144219343): beta-galactoside alpha-2,6-sialyltransferase (sialyltransferase 2) [K00779; EC 2.4.3.1]

## Modules complete in this genome
  N-glycan precursor biosynthesis (M00055)
  N-glycosylation by oligosaccharyltransferase (M00072)
  N-glycan precursor trimming (M00073)
  N-glycan biosynthesis, complex type (M00075)
